One subsystem of Gut microbiome atlas model msp_0658, a genome-scale metabolic model of unclassified Bacteroides (metagenomic species pangenome msp_0658): 5 reactions.
The model file names no subsystems; reactions are grouped by the subsystem or pathway that their identifiers have in BiGG, VMH, KEGG or MetaCyc, so a group may be only a fragment of its pathway.

1. myo-Inositol 4-phosphate phosphahydrolase, EC 3.1.3.25
   H2O + Inositol 4-phosphate => Phosphate + H+ + L-Inositol  (cytosol)

2. D-myo-Inositol 1,3,4,5-tetrakisphosphate 3-phosphohydrolase, EC 3.1.3.62
   H2O + Inositol 1,3,4,5-tetrakisphosphate => Phosphate + H+ + Ins(1,4,5)P3  (cytosol)

3. 1-Phosphatidyl-D-myo-inositol inositolphosphohydrolase, EC 3.1.4.3, 4.6.1.13
   H2O + 1-Phosphatidyl-myo-inositol => Inositol 1-phosphate + 1,2-Diacyl-sn-glycerol  (cytosol)

4. myo-Inositol 1-phosphate phosphahydrolase, EC 3.1.3.25
   H2O + Inositol 1-phosphate => Phosphate + H+ + L-Inositol  (cytosol)

5. ATP:1-Phosphatidyl-1D-myo-inositol 4-phosphotransferase, EC 2.7.1.67
   ATP + 1-Phosphatidyl-myo-inositol => ADP + Phosphatidylinositol 4-phosphate  (cytosol)

Subsystem: Inositol phosphate metabolism